Cholesterol biosynthesis in Bos indicus

Class: Steroid biosynthesis. Proteins placed by automatic annotation (unreviewed entries).

Member: Delta(14)-sterol reductase (EC 1.3.1.70). Genes: TM7SF2 (A0A6P5BCN7)
  4,4-dimethyl-5alpha-cholesta-8,24-dien-3beta-ol + NADP(+) = 4,4-dimethyl-5alpha-cholesta-8,14,24-trien-3beta-ol + NADPH + H(+) [RHEA:18561]
  5alpha-cholest-8,14-dien-3beta-ol + NADPH + H(+) = 5alpha-cholest-8-en-3beta-ol + NADP(+) [RHEA:46456]
  4,4-dimethyl-8,14-cholestadien-3beta-ol + NADPH + H(+) = 4,4-dimethyl-5alpha-cholest-8-en-3beta-ol + NADP(+) [RHEA:46812]
Member: diphosphomevalonate decarboxylase (EC 4.1.1.33). Genes: MVD (A0A6P5DE33)
  (R)-5-diphosphomevalonate + ATP = isopentenyl diphosphate + ADP + CO2 + phosphate [RHEA:23732]
Member: 7-dehydrocholesterol reductase (EC 1.3.1.21); cholesterol-5,6-oxide hydrolase (EC 3.3.2.11). Genes: DHCR7 (A0A6P5B0U9)
  cholesterol + NADP(+) = 7-dehydrocholesterol + NADPH + H(+) [RHEA:23984]
  7-dehydrodesmosterol + NADPH + H(+) = desmosterol + NADP(+) [RHEA:46740]
  5,6beta-epoxy-5beta-cholestan-3beta-ol + H2O = 5alpha-cholestane-3beta,5,6beta-triol [RHEA:15113]
  5,6alpha-epoxy-5alpha-cholestan-3beta-ol + H2O = 5alpha-cholestane-3beta,5,6beta-triol [RHEA:11964]
Member: Delta(14)-sterol reductase (EC 1.3.1.70). Genes: TM7SF2 (A0A6P5AUD6)
  4,4-dimethyl-8,14-cholestadien-3beta-ol + NADPH + H(+) = 4,4-dimethyl-5alpha-cholest-8-en-3beta-ol + NADP(+) [RHEA:46812]
  4,4-dimethyl-5alpha-cholesta-8,24-dien-3beta-ol + NADP(+) = 4,4-dimethyl-5alpha-cholesta-8,14,24-trien-3beta-ol + NADPH + H(+) [RHEA:18561]
  5alpha-cholest-8,14-dien-3beta-ol + NADPH + H(+) = 5alpha-cholest-8-en-3beta-ol + NADP(+) [RHEA:46456]
Member: Delta(14)-sterol reductase (EC 1.3.1.70). Genes: LBR (A0A6P5D274)
  4,4-dimethyl-8,14-cholestadien-3beta-ol + NADPH + H(+) = 4,4-dimethyl-5alpha-cholest-8-en-3beta-ol + NADP(+) [RHEA:46812]
  5alpha-cholest-8,14-dien-3beta-ol + NADPH + H(+) = 5alpha-cholest-8-en-3beta-ol + NADP(+) [RHEA:46456]
  4,4-dimethyl-5alpha-cholesta-8,24-dien-3beta-ol + NADP(+) = 4,4-dimethyl-5alpha-cholesta-8,14,24-trien-3beta-ol + NADPH + H(+) [RHEA:18561]
